# Pasteurella multocida USDA-ARS-USMARC-60385

Carbohydrate-active enzymes of this genome, by CAZy family (locus or protein name [GenBank protein]).
Taxonomy ID: 747
Lineage: cellular organisms; Bacteria; Pseudomonadati; Pseudomonadota; Gammaproteobacteria; Pasteurellales; Pasteurellaceae; Pasteurella
Glycoside Hydrolases (GH) in 18 proteins; GlycosylTransferases (GT) in 39 proteins; Carbohydrate Esterases (CE) in 2 proteins; Carbohydrate-Binding Modules (CBM) in 5 proteins

GH3 (1): A4210_11575 [AUK50323.1]
GH13 (1): A4210_11920 [AUK50390.1]
GH19 (1): A4210_01245 [AUK48448.1]
GH23 (3): A4210_06860 [AUK49475.1]; A4210_03175 [AUK50477.1]; A4210_11705 [AUK50347.1]
GH24 (3): A4210_06565 [AUK49417.1]; A4210_03695 [AUK48892.1]; A4210_05085 [AUK49150.1]
GH32 (1): A4210_00705 [AUK48346.1]
GH33 (2): A4210_05785 [AUK49282.1]; A4210_08555 [AUK49788.1]
GH77 (1): A4210_07940 [AUK49670.1]
GH102 (1): A4210_06430 [AUK49395.1]
GH103 (1): A4210_07790 [AUK49641.1]
GHnc (1): A4210_04105 [AUK48967.1]
GT2 (6): A4210_09150 [AUK49891.1]; A4210_03100 [AUK48788.1]; A4210_04790 [AUK49099.1]; A4210_07785 [AUK49640.1]; A4210_07780 [AUK49639.1]; A4210_02025 [AUK48582.1]
GT2+GT2 (1): A4210_09140 [AUK49889.1]
GT2+GT45 (1): A4210_07290 [AUK50501.1]
GT4 (3): A4210_05735 [AUK49272.1]; A4210_05755 [AUK49276.1]; A4210_04800 [AUK49101.1]
GT5 (1): A4210_07960 [AUK49674.1]
GT8 (1): A4210_04795 [AUK49100.1]
GT9 (5): A4210_04770 [AUK49095.1]; A4210_03025 [AUK48774.1]; A4210_00685 [AUK48342.1]; A4210_03080 [AUK50475.1]; A4210_00680 [AUK48341.1]
GT19 (1): A4210_12040 [AUK50413.1]
GT25 (3): A4210_04785 [AUK49098.1]; A4210_07770 [AUK49637.1]; A4210_04775 [AUK49096.1]
GT28 (1): A4210_11190 [AUK50251.1]
GT30 (1): A4210_03095 [AUK48787.1]
GT32 (1): A4210_04875 [AUK49116.1]
GT35 (1): A4210_07965 [AUK49675.1]
GT42 (1): A4210_04640 [AUK49069.1]
GT51 (4): A4210_04335 [AUK49011.1]; A4210_06850 [AUK49473.1]; A4210_08460 [AUK49770.1]; A4210_07495 [AUK49591.1]
GT52 (1): A4210_07765 [AUK49636.1]
GT80 (1): A4210_10710 [AUK50169.1]
GT107+GT107 (1): A4210_09130 [AUK49887.1]
GT119 (2): A4210_01085 [AUK48419.1]; A4210_11195 [AUK50252.1]
GT121 (1): A4210_00775 [AUK48359.1]
GT129 (1): A4210_07775 [AUK49638.1]
CE9 (1): A4210_09660 [AUK49980.1]
CE11 (1): A4210_11160 [AUK50245.1]
CBM48+GH13 (2): A4210_07945 [AUK49671.1]; A4210_07950 [AUK49672.1]
CBM50 (1): A4210_12160 [AUK50435.1]
CBM50+CBM50 (2): A4210_09805 [AUK50516.1]; A4210_02670 [AUK48705.1]